IMP biosynthesis via salvage pathway in Planococcus plakortidis

Class: Purine metabolism. Proteins placed by automatic annotation (unreviewed entries).

Sub-pathway: IMP from hypoxanthine
Step 1 of 1: hypoxanthine phosphoribosyltransferase (EC 2.4.2.8). Genes: BBI15_11995 (A0A1C7EA35)
  GMP + diphosphate = guanine + 5-phospho-alpha-D-ribose 1-diphosphate [RHEA:25424]
  IMP + diphosphate = hypoxanthine + 5-phospho-alpha-D-ribose 1-diphosphate [RHEA:17973]
